# Nicotinate and nicotinamide metabolism - Aquirufa lenticrescens
KEGG pathway alen00760
Organism: Aquirufa lenticrescens (Prokaryotes > Bacteria > Bacteroidota > Aquirufa)
Derived from the reference map by orthology, which does not show that the pathway is active here.
Class: Metabolism > Metabolism of cofactors and vitamins

NAD biosynthesis, aspartate => quinolinate => NAD (module M00115, complete in this genome)
(1) L-Aspartate => Iminoaspartate. L-Aspartate + Oxygen <=> Iminoaspartate + Hydrogen peroxide (R00481, EC 1.4.3.16). Catalysed by L-aspartate oxidase: nadB (G9X62_02660).
(2) Iminoaspartate => Quinolinate. Quinolinate + 2 H2O + Orthophosphate <=> Iminoaspartate + Glycerone phosphate (R04292, EC 2.5.1.72). Catalysed by quinolinate synthase: nadA (G9X62_02725).
(3) Quinolinate => Nicotinate D-ribonucleotide. Nicotinate D-ribonucleotide + Diphosphate + CO2 <=> Quinolinate + 5-Phospho-alpha-D-ribose 1-diphosphate (R03348, EC 2.4.2.19). Catalysed by nicotinate-nucleotide pyrophosphorylase (carboxylating): nadC (G9X62_02730).
(4) Nicotinate D-ribonucleotide <=> Deamino-NAD+. ATP + Nicotinate D-ribonucleotide <=> Diphosphate + Deamino-NAD+ (R03005, EC 2.7.7.18). Catalysed by nicotinate-nucleotide adenylyltransferase: G9X62_04240.
(5) Deamino-NAD+ => NAD+. ATP + Deamino-NAD+ + L-Glutamine + H2O <=> AMP + Diphosphate + NAD+ + L-Glutamate (R00257, EC 6.3.5.1). Catalysed by NAD+ synthase (glutamine-hydrolysing): nadE (G9X62_00515).

Further reactions
- Nicotinate D-ribonucleotide => Nicotinate D-ribonucleoside. Nicotinate D-ribonucleotide + H2O <=> Nicotinate D-ribonucleoside + Orthophosphate (R03346, EC 3.1.3.5). Catalysed by 5'/3'-nucleotidase: surE (G9X62_09935).
- Nicotinamide D-ribonucleotide <=> NAD+. ATP + Nicotinamide D-ribonucleotide <=> Diphosphate + NAD+ (R00137, EC 2.7.7.18). Catalysed by nicotinate-nucleotide adenylyltransferase: G9X62_04240.
- NAD+ => NADP+. ATP + NAD+ <=> ADP + NADP+ (R00104, EC 2.7.1.23). Catalysed by NAD+ kinase: G9X62_08105.
- Nicotinamide D-ribonucleotide => Nicotinamide-beta-riboside. Nicotinamide D-ribonucleotide + H2O <=> Nicotinamide-beta-riboside + Orthophosphate (R02323, EC 3.1.3.5). Catalysed by 5'/3'-nucleotidase: surE.

Modules complete in this genome
- NAD biosynthesis, aspartate => quinolinate => NAD (M00115)
